Ribosome biogenesis in eukaryotes - Aedes albopictus (Asian tiger mosquito)
KEGG pathway aalb03008
Organism: Aedes albopictus (Asian tiger mosquito) (Eukaryotes > Animals > Insects > Diptera)
Projected from a reference pathway through KEGG orthologs, so not all of it need apply to this organism.
Class: Genetic Information Processing > Translation

Ribosomes are the cellular factories responsible for making proteins. In eukaryotes, ribosome biogenesis involves the production and correct assembly of four rRNAs and about 80 ribosomal proteins. It requires hundreds of factors not present in the mature particle. In the absence of these proteins, ribosome biogenesis is stalled and cell growth is terminated even under optimal growth conditions. The primary pre-rRNA transcript is assembled into the 90S pre-ribosome, which contains both 40S and 60S assembly factors. Within this complex, the pre-rRNA is cleaved. pre-60S ribosomes are subjected to several sequential processing steps in the nucleoplasm involving numerous assembly intermediates before it is exported to the cytoplasm and matured into the 60S ribosomal subunit. The pre-40S ribosome is matured to the small ribosomal subunit in the cytoplasm by cleavage.

[Genes]
  109401236: casein kinase II subunit beta isoform X1 [K03115]
  CkIIbeta (109413608): casein kinase II subunit beta isoform X1 [K03115]
  CkIIalpha (109402166): casein kinase II subunit alpha [K03097; EC 2.7.11.1]
  109413239: casein kinase II subunit alpha [K03097; EC 2.7.11.1]
  Mat89Ba (109411492): nucleolar protein 6 [K14544]
  109400056: ribosomal RNA-processing protein 7 homolog [K14545]
  109621569: ribosomal RNA-processing protein 7 homolog [K14545]
  115260226: ribosomal RNA-processing protein 7 homolog A-like [K14545]
  109422328: WD repeat-containing protein 43 [K14546]
  109398218: U3 small nucleolar RNA-associated protein 4 homolog [K14548]
  l(3)72Dn (109419709): U3 small nucleolar RNA-associated protein 4 homolog [K14548]
  109411634: LOW QUALITY PROTEIN: U3 small nucleolar RNA-associated protein 15 homolog [K14549]
  l(2)k09022 (109407734): HEAT repeat-containing protein 1 homolog [K14550]
  115255088: LOW QUALITY PROTEIN: HEAT repeat-containing protein 1 homolog [K14550]
  l(2)05287 (109398292): LOW QUALITY PROTEIN: WD repeat-containing protein 75 [K14552]
  115262144: WD repeat-containing protein 75-like [K14552]
  109410213: U3 small nucleolar RNA-associated protein 18 homolog [K14553]
  wcd (109417527): LOW QUALITY PROTEIN: U3 small nucleolar RNA-associated protein 18 homolog [K14553]
  115258890: U3 small nucleolar RNA-associated protein 18 homolog [K14553]
  109410083: WD repeat-containing protein 36 [K14554]
  109397519: LOW QUALITY PROTEIN: transducin beta-like protein 3 [K14555]
  109621499: transducin beta-like protein 3 [K14555]
  109425572: WD repeat-containing protein 3 [K14556]
  109430167: U3 small nucleolar RNA-associated protein 6 homolog [K14557]
  115264867: LOW QUALITY PROTEIN: U3 small nucleolar RNA-associated protein 6 homolog [K14557]
  109424416: periodic tryptophan protein 2 homolog [K14558]
  109412374: U3 small nucleolar ribonucleoprotein protein MPP10 [K14559]
  109420186: U3 small nucleolar ribonucleoprotein protein IMP3 [K14560]
  115260243: U3 small nucleolar ribonucleoprotein protein IMP3-like [K14560]
  109415542: LOW QUALITY PROTEIN: U3 small nucleolar ribonucleoprotein protein IMP4 [K14561]
  109430272: U3 small nucleolar ribonucleoprotein protein IMP4 [K14561]
  Fib (109418575): rRNA 2'-O-methyltransferase fibrillarin [K14563; EC 2.1.1.-]
  Nop56 (109419547): LOW QUALITY PROTEIN: nucleolar protein 56 [K14564]
  nop5 (109397228): nucleolar protein 58 [K14565]
  109417206: nucleolar protein 58-like [K14565]
  115267263: nucleolar protein 58-like [K14565]
  hoip (109429944): NHP2-like protein 1 homolog [K12845]
  109422395: H/ACA ribonucleoprotein complex subunit 4-like [K11131; EC 5.4.99.-]
  Nop60B (109424491): LOW QUALITY PROTEIN: H/ACA ribonucleoprotein complex subunit 4 [K11131; EC 5.4.99.-]
  NHP2 (109431314): H/ACA ribonucleoprotein complex subunit 2-like protein [K11129]
  109432011: H/ACA ribonucleoprotein complex subunit 2-like protein [K11129]
  Gar1 (109418264): H/ACA ribonucleoprotein complex subunit 1 [K11128]
  Nop10 (109422586): H/ACA ribonucleoprotein complex subunit 3 [K11130]
  109404604: rRNA-processing protein FCF1 homolog [K14566]
  109411159: LOW QUALITY PROTEIN: U3 small nucleolar RNA-associated protein 14 homolog [K14567]
  109425605: U3 small nucleolar RNA-associated protein 14 homolog A-like [K14567]
  115267634: U3 small nucleolar RNA-associated protein 14 homolog A-like [K14567]
  drosha (109417569): ribonuclease 3-like [K03685; EC 3.1.26.3]
  109398887: ribosomal RNA small subunit methyltransferase NEP1 [K14568; EC 2.1.1.260]
  109414265: ribosome biogenesis protein BMS1 homolog [K14569]
  109423761: LOW QUALITY PROTEIN: ribosome biogenesis protein BMS1 homolog [K14569]
  109399397: LOW QUALITY PROTEIN: RNA cytidine acetyltransferase [K14521; EC 2.3.1.-]
  109405592: RNA cytidine acetyltransferase-like [K14521; EC 2.3.1.-]
  Rtc1 (109428430): probable RNA 3'-terminal phosphate cyclase-like protein [K11108]
  109430515: LOW QUALITY PROTEIN: probable RNA 3'-terminal phosphate cyclase-like protein [K11108]
  Pop1 (109407704): ribonucleases P/MRP protein subunit POP1-like [K01164; EC 3.1.26.5]
  109431239: LOW QUALITY PROTEIN: ribonucleases P/MRP protein subunit POP1 [K01164; EC 3.1.26.5]
  Pop4 (109409115): LOW QUALITY PROTEIN: probable ribonuclease P protein subunit 1 [K03538; EC 3.1.26.5]
  Pop5 (109403237): uncharacterized protein LOC109403237 isoform X1 [K03537; EC 3.1.26.5]
  109407819: ribonuclease P protein subunit p25-like protein [K14525; EC 3.1.26.5]
  Rpp20 (109419806): ribonuclease P protein subunit p20-like isoform X1 [K14527; EC 3.1.26.5]
  109421314: LOW QUALITY PROTEIN: ribonuclease P protein subunit p30 [K03539; EC 3.1.26.5]
  Rpp30 (109621874): ribonuclease P protein subunit p30-like [K03539; EC 3.1.26.5]
  109428399: ribonuclease P protein subunit p40-like isoform X2 [K14530; EC 3.1.26.5]
  Rexo5 (109426577): RNA exonuclease 1 isoform X1 [K14570; EC 3.1.-.-]
  109429095: RNA exonuclease 1 homolog [K14570; EC 3.1.-.-]
  109431460: LOW QUALITY PROTEIN: RNA exonuclease 1 homolog [K14570; EC 3.1.-.-]
  115261465: RNA exonuclease 1 homolog [K14570; EC 3.1.-.-]
  109418764: oligoribonuclease-like isoform X1 [K13288; EC 3.1.-.-]
  pcm (109401047): 5'-3' exoribonuclease 1-like [K12618; EC 3.1.13.-]
  109408424: LOW QUALITY PROTEIN: 5'-3' exoribonuclease 1 [K12618; EC 3.1.13.-]
  Rat1 (109429924): 5'-3' exoribonuclease 2 homolog [K12619; EC 3.1.13.-]
  109430717: 5'-3' exoribonuclease 2 homolog [K12619; EC 3.1.13.-]
  109430916: nucleolar GTP-binding protein 1 [K06943]
  Ns2 (109409866): nucleolar GTP-binding protein 2 [K14537]
  109411867: LOW QUALITY PROTEIN: guanine nucleotide-binding protein-like 3 homolog [K14538]
  109412718: guanine nucleotide-binding protein-like 3 homolog [K14538]
  109408641: LOW QUALITY PROTEIN: nuclear valosin-containing protein-like [K14571]
  smid (115254260): nuclear valosin-containing protein-like isoform X1 [K14571]
  109407830: midasin [K14572]
  109431307: RNA-binding protein 28-like [K14573]
  109397889: RNA-binding protein NOB1-like [K11883]
  109416119: LOW QUALITY PROTEIN: RNA-binding protein NOB1-like [K11883]
  109409292: GTP-binding nuclear protein Ran [K07936]
  Ran (109621276): GTP-binding nuclear protein Ran [K07936]
  emb (109401363): exportin-1-like [K14290]
  Nmd3 (109418604): 60S ribosomal export protein NMD3 [K07562]
  109425019: 60S ribosomal export protein NMD3 [K07562]
  109400194: nuclear RNA export factor 2-like [K14284]
  109418413: nuclear RNA export factor 1-like [K14284]
  109426144: LOW QUALITY PROTEIN: nuclear RNA export factor 1 [K14284]
  nxf2 (109427121): nuclear RNA export factor 2 [K14284]
  115254101: nuclear RNA export factor 1-like [K14284]
  Nxt1 (109402269): NTF2-related export protein [K14285]
  109398330: ribosome maturation protein SBDS-like [K14574]
  Sbds (109429814): ribosome maturation protein SBDS [K14574]
  109405832: LOW QUALITY PROTEIN: elongation factor-like GTPase 1 [K14536; EC 3.6.5.-]
  Ns3 (109421934): large subunit GTPase 1 homolog [K14539; EC 3.6.1.-]
  109411747: ATPase family protein 2 homolog [K14575]
  109415225: adenylate kinase isoenzyme 6 homolog [K18532; EC 2.7.4.3]
  Ak6 (109428364): adenylate kinase isoenzyme 6 homolog [K18532; EC 2.7.4.3]
  115256437: adenylate kinase isoenzyme 6 homolog [K18532; EC 2.7.4.3]
  RIOK1 (109407710): LOW QUALITY PROTEIN: serine/threonine-protein kinase RIO1 [K07178; EC 2.7.11.1]
  109431291: serine/threonine-protein kinase RIO1-like isoform X1 [K07178; EC 2.7.11.1]
  115258247: LOW QUALITY PROTEIN: serine/threonine-protein kinase RIO1-like [K07178; EC 2.7.11.1]
  RIOK2 (109415977): serine/threonine-protein kinase rio2 [K07179; EC 2.7.11.1]
  115262374: small subunit ribosomal RNA [K01979]
  115262375: small subunit ribosomal RNA [K01979]
  115262377: small subunit ribosomal RNA [K01979]
  115262378: small subunit ribosomal RNA [K01979]
  115262379: small subunit ribosomal RNA [K01979]
  115262380: small subunit ribosomal RNA [K01979]
  115263006: small subunit ribosomal RNA [K01979]
  115263007: small subunit ribosomal RNA [K01979]
  115263008: small subunit ribosomal RNA [K01979]
  115263009: small subunit ribosomal RNA [K01979]
  115262368: 5.8S ribosomal RNA [K01986]
  115265877: 5.8S ribosomal RNA [K01986]
  115265883: 5.8S ribosomal RNA [K01986]
  115265886: 5.8S ribosomal RNA [K01986]
  115265887: 5.8S ribosomal RNA [K01986]
  115265888: 5.8S ribosomal RNA [K01986]
  115265889: 5.8S ribosomal RNA [K01986]
  115265890: 5.8S ribosomal RNA [K01986]
  115265891: 5.8S ribosomal RNA [K01986]
  115265892: 5.8S ribosomal RNA [K01986]
  115265893: 5.8S ribosomal RNA [K01986]
  115265895: 5.8S ribosomal RNA [K01986]
  115265907: 5.8S ribosomal RNA [K01986]
  115265918: 5.8S ribosomal RNA [K01986]
  115265924: 5.8S ribosomal RNA [K01986]
  115268404: 5.8S ribosomal RNA [K01986]
  115262381: large subunit ribosomal RNA [K01982]
  115262382: large subunit ribosomal RNA [K01982]
  115262383: large subunit ribosomal RNA [K01982]
  115262384: large subunit ribosomal RNA [K01982]
  115262385: large subunit ribosomal RNA [K01982]
  115263010: large subunit ribosomal RNA [K01982]
  115263011: large subunit ribosomal RNA [K01982]
  115263013: large subunit ribosomal RNA [K01982]
  115263014: large subunit ribosomal RNA [K01982]
  115254359: 5S ribosomal RNA [K01981]
  115254874: 5S ribosomal RNA [K01981]
  115263890: 5S ribosomal RNA [K01981]
  115263891: 5S ribosomal RNA [K01981]
  115263892: 5S ribosomal RNA [K01981]
  115263893: 5S ribosomal RNA [K01981]
  115263894: 5S ribosomal RNA [K01981]
  115263895: 5S ribosomal RNA [K01981]
  115263896: 5S ribosomal RNA [K01981]
  115263897: 5S ribosomal RNA [K01981]
  115263898: 5S ribosomal RNA [K01981]
  115263899: 5S ribosomal RNA [K01981]
  115263900: 5S ribosomal RNA [K01981]
  115263901: 5S ribosomal RNA [K01981]
  115263902: 5S ribosomal RNA [K01981]
  115263903: 5S ribosomal RNA [K01981]
  115263904: 5S ribosomal RNA [K01981]
  115263905: 5S ribosomal RNA [K01981]
  115263906: 5S ribosomal RNA [K01981]
  115263907: 5S ribosomal RNA [K01981]
  115263908: 5S ribosomal RNA [K01981]
  115263909: 5S ribosomal RNA [K01981]
  115263910: 5S ribosomal RNA [K01981]
  115263911: 5S ribosomal RNA [K01981]
  115263912: 5S ribosomal RNA [K01981]
  115263913: 5S ribosomal RNA [K01981]
  115263924: 5S ribosomal RNA [K01981]
  115263931: 5S ribosomal RNA [K01981]
  115264795: 5S ribosomal RNA [K01981]
  115270473: 5S ribosomal RNA [K01981]
  115270474: 5S ribosomal RNA [K01981]
  115270475: 5S ribosomal RNA [K01981]
  115270476: 5S ribosomal RNA [K01981]
  115270477: 5S ribosomal RNA [K01981]
  115270478: 5S ribosomal RNA [K01981]
  115270479: 5S ribosomal RNA [K01981]
  115270480: 5S ribosomal RNA [K01981]
  115270481: 5S ribosomal RNA [K01981]
  115270482: 5S ribosomal RNA [K01981]
  115270483: 5S ribosomal RNA [K01981]
  115270484: 5S ribosomal RNA [K01981]
  115270485: 5S ribosomal RNA [K01981]
  115270486: 5S ribosomal RNA [K01981]
  115270487: 5S ribosomal RNA [K01981]
  115270488: 5S ribosomal RNA [K01981]
  115270489: 5S ribosomal RNA [K01981]
  115270490: 5S ribosomal RNA [K01981]
  115270491: 5S ribosomal RNA [K01981]
  115270492: 5S ribosomal RNA [K01981]
  115270494: 5S ribosomal RNA [K01981]
  115270495: 5S ribosomal RNA [K01981]
  115270496: 5S ribosomal RNA [K01981]
  115270497: 5S ribosomal RNA [K01981]
  115270498: 5S ribosomal RNA [K01981]
  115270499: 5S ribosomal RNA [K01981]
  115270500: 5S ribosomal RNA [K01981]
  115270501: 5S ribosomal RNA [K01981]
  115270502: 5S ribosomal RNA [K01981]
  115270503: 5S ribosomal RNA [K01981]
  115270504: 5S ribosomal RNA [K01981]
  115270505: 5S ribosomal RNA [K01981]
  115270506: 5S ribosomal RNA [K01981]
  115270507: 5S ribosomal RNA [K01981]
  115270508: 5S ribosomal RNA [K01981]
  115270509: 5S ribosomal RNA [K01981]
  115270510: 5S ribosomal RNA [K01981]
  115270511: 5S ribosomal RNA [K01981]
  115270512: 5S ribosomal RNA [K01981]
  115270513: 5S ribosomal RNA [K01981]
  115270514: 5S ribosomal RNA [K01981]
  115270515: 5S ribosomal RNA [K01981]
  115270516: 5S ribosomal RNA [K01981]
  115270517: 5S ribosomal RNA [K01981]
  115270518: 5S ribosomal RNA [K01981]
  115270519: 5S ribosomal RNA [K01981]
  115270520: 5S ribosomal RNA [K01981]
  115270521: 5S ribosomal RNA [K01981]
  115270522: 5S ribosomal RNA [K01981]
  115270523: 5S ribosomal RNA [K01981]
  115270524: 5S ribosomal RNA [K01981]
  115270525: 5S ribosomal RNA [K01981]
  115270526: 5S ribosomal RNA [K01981]
  115270527: 5S ribosomal RNA [K01981]
  115270528: 5S ribosomal RNA [K01981]
  115270529: 5S ribosomal RNA [K01981]
  115270530: 5S ribosomal RNA [K01981]
  115270531: 5S ribosomal RNA [K01981]
  115270532: 5S ribosomal RNA [K01981]
  115270533: 5S ribosomal RNA [K01981]
  115270534: 5S ribosomal RNA [K01981]
  115270535: 5S ribosomal RNA [K01981]
  115270536: 5S ribosomal RNA [K01981]
  115270537: 5S ribosomal RNA [K01981]
  115270538: 5S ribosomal RNA [K01981]
  115270539: 5S ribosomal RNA [K01981]
  115270540: 5S ribosomal RNA [K01981]
  115270541: 5S ribosomal RNA [K01981]
  115270542: 5S ribosomal RNA [K01981]
  115270543: 5S ribosomal RNA [K01981]
  115270544: 5S ribosomal RNA [K01981]
  115270545: 5S ribosomal RNA [K01981]
  115270546: 5S ribosomal RNA [K01981]
  115270547: 5S ribosomal RNA [K01981]
  115270548: 5S ribosomal RNA [K01981]
  115270549: 5S ribosomal RNA [K01981]
  115270550: 5S ribosomal RNA [K01981]
  115270551: 5S ribosomal RNA [K01981]
  115270552: 5S ribosomal RNA [K01981]
  115270553: 5S ribosomal RNA [K01981]
  115270554: 5S ribosomal RNA [K01981]
  115270555: 5S ribosomal RNA [K01981]
  115270556: 5S ribosomal RNA [K01981]
  115270557: 5S ribosomal RNA [K01981]
  115270558: 5S ribosomal RNA [K01981]
  115270559: 5S ribosomal RNA [K01981]
  115270560: 5S ribosomal RNA [K01981]
  115270561: 5S ribosomal RNA [K01981]
  115270562: 5S ribosomal RNA [K01981]
  115270563: 5S ribosomal RNA [K01981]
  115270564: 5S ribosomal RNA [K01981]
  115270565: 5S ribosomal RNA [K01981]
  115270566: 5S ribosomal RNA [K01981]
  115270567: 5S ribosomal RNA [K01981]
  115270568: 5S ribosomal RNA [K01981]
  115270569: 5S ribosomal RNA [K01981]
  115270570: 5S ribosomal RNA [K01981]
  115270571: 5S ribosomal RNA [K01981]
  115270572: 5S ribosomal RNA [K01981]
  115270573: 5S ribosomal RNA [K01981]
  115270574: 5S ribosomal RNA [K01981]
  115270575: 5S ribosomal RNA [K01981]
  115270576: 5S ribosomal RNA [K01981]
  115270577: 5S ribosomal RNA [K01981]
  115270578: 5S ribosomal RNA [K01981]
  115270579: 5S ribosomal RNA [K01981]
  115270580: 5S ribosomal RNA [K01981]
  115270581: 5S ribosomal RNA [K01981]
  115270582: 5S ribosomal RNA [K01981]
  115270583: 5S ribosomal RNA [K01981]
  115270584: 5S ribosomal RNA [K01981]
  115270585: 5S ribosomal RNA [K01981]
  115270586: 5S ribosomal RNA [K01981]
  115270587: 5S ribosomal RNA [K01981]
  115270588: 5S ribosomal RNA [K01981]
  115270589: 5S ribosomal RNA [K01981]
  115270590: 5S ribosomal RNA [K01981]
  115270591: 5S ribosomal RNA [K01981]
  115270592: 5S ribosomal RNA [K01981]
  115270593: 5S ribosomal RNA [K01981]
  115270594: 5S ribosomal RNA [K01981]
  115270595: 5S ribosomal RNA [K01981]
  115270596: 5S ribosomal RNA [K01981]
  115270597: 5S ribosomal RNA [K01981]
  115270598: 5S ribosomal RNA [K01981]
  115270599: 5S ribosomal RNA [K01981]
  115270600: 5S ribosomal RNA [K01981]
  115270601: 5S ribosomal RNA [K01981]
  115270602: 5S ribosomal RNA [K01981]
  115270603: 5S ribosomal RNA [K01981]
  115270604: 5S ribosomal RNA [K01981]
  115270605: 5S ribosomal RNA [K01981]
  115270606: 5S ribosomal RNA [K01981]
  115270607: 5S ribosomal RNA [K01981]
  115270608: 5S ribosomal RNA [K01981]
  115270609: 5S ribosomal RNA [K01981]
  115270610: 5S ribosomal RNA [K01981]
  115270611: 5S ribosomal RNA [K01981]
  115270612: 5S ribosomal RNA [K01981]
  115270613: 5S ribosomal RNA [K01981]
  115270614: 5S ribosomal RNA [K01981]
  115270615: 5S ribosomal RNA [K01981]
  115270616: 5S ribosomal RNA [K01981]
  115270617: 5S ribosomal RNA [K01981]
  115270618: 5S ribosomal RNA [K01981]
  115270619: 5S ribosomal RNA [K01981]
  115270620: 5S ribosomal RNA [K01981]
  115270621: 5S ribosomal RNA [K01981]
  115270622: 5S ribosomal RNA [K01981]
  115270623: 5S ribosomal RNA [K01981]
  115270624: 5S ribosomal RNA [K01981]
  115270625: 5S ribosomal RNA [K01981]
  115270626: 5S ribosomal RNA [K01981]
  115270627: 5S ribosomal RNA [K01981]
  115270628: 5S ribosomal RNA [K01981]
  115270629: 5S ribosomal RNA [K01981]
  115270630: 5S ribosomal RNA [K01981]
  115270631: 5S ribosomal RNA [K01981]
  115270632: 5S ribosomal RNA [K01981]
  115270633: 5S ribosomal RNA [K01981]
  115270634: 5S ribosomal RNA [K01981]
  115270635: 5S ribosomal RNA [K01981]
  115270636: 5S ribosomal RNA [K01981]
  115270637: 5S ribosomal RNA [K01981]
  115270638: 5S ribosomal RNA [K01981]
  115270639: 5S ribosomal RNA [K01981]
  115270640: 5S ribosomal RNA [K01981]
  115270641: 5S ribosomal RNA [K01981]
  115270642: 5S ribosomal RNA [K01981]
  115270643: 5S ribosomal RNA [K01981]
  115270644: 5S ribosomal RNA [K01981]
  115270645: 5S ribosomal RNA [K01981]
  115270646: 5S ribosomal RNA [K01981]
  115270647: 5S ribosomal RNA [K01981]
  115270648: 5S ribosomal RNA [K01981]
  115270649: 5S ribosomal RNA [K01981]
  115270650: 5S ribosomal RNA [K01981]
  115270651: 5S ribosomal RNA [K01981]
  115270652: 5S ribosomal RNA [K01981]
  115270653: 5S ribosomal RNA [K01981]
  115270654: 5S ribosomal RNA [K01981]
  115270655: 5S ribosomal RNA [K01981]
  115270656: 5S ribosomal RNA [K01981]
  115270657: 5S ribosomal RNA [K01981]
  115270658: 5S ribosomal RNA [K01981]
  115270659: 5S ribosomal RNA [K01981]
  115270660: 5S ribosomal RNA [K01981]
  115270661: 5S ribosomal RNA [K01981]
  115270662: 5S ribosomal RNA [K01981]
  115270663: 5S ribosomal RNA [K01981]
  115270664: 5S ribosomal RNA [K01981]
  115270665: 5S ribosomal RNA [K01981]
  115270666: 5S ribosomal RNA [K01981]
  115270667: 5S ribosomal RNA [K01981]
  115270668: 5S ribosomal RNA [K01981]
  115270669: 5S ribosomal RNA [K01981]
  115270670: 5S ribosomal RNA [K01981]
  115270671: 5S ribosomal RNA [K01981]
  115270672: 5S ribosomal RNA [K01981]
  115270673: 5S ribosomal RNA [K01981]
  115270674: 5S ribosomal RNA [K01981]
  115270675: 5S ribosomal RNA [K01981]
  115270676: 5S ribosomal RNA [K01981]
  115270677: 5S ribosomal RNA [K01981]
  115270678: 5S ribosomal RNA [K01981]
  115270679: 5S ribosomal RNA [K01981]
  115270680: 5S ribosomal RNA [K01981]
  115270681: 5S ribosomal RNA [K01981]
  115270682: 5S ribosomal RNA [K01981]
  115270683: 5S ribosomal RNA [K01981]
  115270684: 5S ribosomal RNA [K01981]
  115270685: 5S ribosomal RNA [K01981]
  115270686: 5S ribosomal RNA [K01981]
  115270687: 5S ribosomal RNA [K01981]
  115270688: 5S ribosomal RNA [K01981]
  115270689: 5S ribosomal RNA [K01981]
  115270690: 5S ribosomal RNA [K01981]
  115270691: 5S ribosomal RNA [K01981]
  115270692: 5S ribosomal RNA [K01981]
  115270693: 5S ribosomal RNA [K01981]
  115270694: 5S ribosomal RNA [K01981]
  115270695: 5S ribosomal RNA [K01981]
  115270696: 5S ribosomal RNA [K01981]
  115270697: 5S ribosomal RNA [K01981]
  115270698: 5S ribosomal RNA [K01981]
  115270699: 5S ribosomal RNA [K01981]
  115270700: 5S ribosomal RNA [K01981]
  115270701: 5S ribosomal RNA [K01981]
  115270702: 5S ribosomal RNA [K01981]
  115270703: 5S ribosomal RNA [K01981]
  115270704: 5S ribosomal RNA [K01981]
  115270705: 5S ribosomal RNA [K01981]
  115270706: 5S ribosomal RNA [K01981]
  115270707: 5S ribosomal RNA [K01981]
  115270708: 5S ribosomal RNA [K01981]
  115270709: 5S ribosomal RNA [K01981]
  115270710: 5S ribosomal RNA [K01981]
  115270711: 5S ribosomal RNA [K01981]
  115270712: 5S ribosomal RNA [K01981]
  115270713: 5S ribosomal RNA [K01981]
  115270714: 5S ribosomal RNA [K01981]
  115270715: 5S ribosomal RNA [K01981]
  115270716: 5S ribosomal RNA [K01981]
  115270717: 5S ribosomal RNA [K01981]
  115270718: 5S ribosomal RNA [K01981]
  115270719: 5S ribosomal RNA [K01981]
  115270720: 5S ribosomal RNA [K01981]
  115270721: 5S ribosomal RNA [K01981]
  115270722: 5S ribosomal RNA [K01981]
  115270723: 5S ribosomal RNA [K01981]
  115270724: 5S ribosomal RNA [K01981]
  115270725: 5S ribosomal RNA [K01981]
  115270726: 5S ribosomal RNA [K01981]
  115270727: 5S ribosomal RNA [K01981]
  115270728: 5S ribosomal RNA [K01981]
  115270729: 5S ribosomal RNA [K01981]
  115270730: 5S ribosomal RNA [K01981]
  115270731: 5S ribosomal RNA [K01981]
  115270732: 5S ribosomal RNA [K01981]
  115270733: 5S ribosomal RNA [K01981]
  115270734: 5S ribosomal RNA [K01981]
  115270735: 5S ribosomal RNA [K01981]
  115270736: 5S ribosomal RNA [K01981]
  115270737: 5S ribosomal RNA [K01981]
  115270738: 5S ribosomal RNA [K01981]
  115270739: 5S ribosomal RNA [K01981]
  115270740: 5S ribosomal RNA [K01981]
  115270741: 5S ribosomal RNA [K01981]
  115270742: 5S ribosomal RNA [K01981]
  115270743: 5S ribosomal RNA [K01981]
  115270744: 5S ribosomal RNA [K01981]
  115270745: 5S ribosomal RNA [K01981]
  115270746: 5S ribosomal RNA [K01981]
  115270747: 5S ribosomal RNA [K01981]
  115270748: 5S ribosomal RNA [K01981]
  115270749: 5S ribosomal RNA [K01981]
  115270750: 5S ribosomal RNA [K01981]
  115270751: 5S ribosomal RNA [K01981]
  115270752: 5S ribosomal RNA [K01981]
  115270753: 5S ribosomal RNA [K01981]
  115270755: 5S ribosomal RNA [K01981]
  115270756: 5S ribosomal RNA [K01981]
  115270757: 5S ribosomal RNA [K01981]
  115270758: 5S ribosomal RNA [K01981]
  115270759: 5S ribosomal RNA [K01981]
  115270760: 5S ribosomal RNA [K01981]
  115270761: 5S ribosomal RNA [K01981]
  115270762: 5S ribosomal RNA [K01981]
  115270763: 5S ribosomal RNA [K01981]
  115270764: 5S ribosomal RNA [K01981]
  115270765: 5S ribosomal RNA [K01981]
  115270766: 5S ribosomal RNA [K01981]
  115270767: 5S ribosomal RNA [K01981]
  115270768: 5S ribosomal RNA [K01981]
  115270769: 5S ribosomal RNA [K01981]
  115270770: 5S ribosomal RNA [K01981]
  115270771: 5S ribosomal RNA [K01981]
  115270772: 5S ribosomal RNA [K01981]
  115270773: 5S ribosomal RNA [K01981]
  115270774: 5S ribosomal RNA [K01981]
  115270775: 5S ribosomal RNA [K01981]
  115270776: 5S ribosomal RNA [K01981]
  115270777: 5S ribosomal RNA [K01981]
  115270778: 5S ribosomal RNA [K01981]
  115270779: 5S ribosomal RNA [K01981]
  115270780: 5S ribosomal RNA [K01981]
  115270781: 5S ribosomal RNA [K01981]
  115270782: 5S ribosomal RNA [K01981]
  115270783: 5S ribosomal RNA [K01981]
  115270784: 5S ribosomal RNA [K01981]
  115270785: 5S ribosomal RNA [K01981]
  115270786: 5S ribosomal RNA [K01981]
  115270787: 5S ribosomal RNA [K01981]
  115270788: 5S ribosomal RNA [K01981]
  115270789: 5S ribosomal RNA [K01981]
  115270790: 5S ribosomal RNA [K01981]
  115270791: 5S ribosomal RNA [K01981]
  115270792: 5S ribosomal RNA [K01981]
  115270793: 5S ribosomal RNA [K01981]
  115270794: 5S ribosomal RNA [K01981]
  115270795: 5S ribosomal RNA [K01981]
  115270796: 5S ribosomal RNA [K01981]
  115270797: 5S ribosomal RNA [K01981]
  115270798: 5S ribosomal RNA [K01981]
  115270799: 5S ribosomal RNA [K01981]
  115270800: 5S ribosomal RNA [K01981]
  115270801: 5S ribosomal RNA [K01981]
  115270802: 5S ribosomal RNA [K01981]
  115270803: 5S ribosomal RNA [K01981]
  115270804: 5S ribosomal RNA [K01981]
  115270805: 5S ribosomal RNA [K01981]
  115270806: 5S ribosomal RNA [K01981]
  115270807: 5S ribosomal RNA [K01981]
  115270808: 5S ribosomal RNA [K01981]
  115270809: 5S ribosomal RNA [K01981]
  115270810: 5S ribosomal RNA [K01981]
  115270811: 5S ribosomal RNA [K01981]
  115270812: 5S ribosomal RNA [K01981]
  115270813: 5S ribosomal RNA [K01981]
  115270814: 5S ribosomal RNA [K01981]
  115270815: 5S ribosomal RNA [K01981]
  115270816: 5S ribosomal RNA [K01981]
  115270817: 5S ribosomal RNA [K01981]
  115270818: 5S ribosomal RNA [K01981]
  115270819: 5S ribosomal RNA [K01981]
  115270820: 5S ribosomal RNA [K01981]
  115270821: 5S ribosomal RNA [K01981]
  115270825: 5S ribosomal RNA [K01981]
  115270828: 5S ribosomal RNA [K01981]
  115270838: 5S ribosomal RNA [K01981]
  115270849: 5S ribosomal RNA [K01981]
  115270850: 5S ribosomal RNA [K01981]
  115270851: 5S ribosomal RNA [K01981]
  115270852: 5S ribosomal RNA [K01981]
  115270853: 5S ribosomal RNA [K01981]
  115270854: 5S ribosomal RNA [K01981]
  115270855: 5S ribosomal RNA [K01981]
  115270856: 5S ribosomal RNA [K01981]
  115270857: 5S ribosomal RNA [K01981]
  115270858: 5S ribosomal RNA [K01981]
  115270859: 5S ribosomal RNA [K01981]
  115270860: 5S ribosomal RNA [K01981]
  115254365: small nucleolar RNA U3 [K14483]
  115254367: small nucleolar RNA U3 [K14483]
  115254368: small nucleolar RNA U3 [K14483]
  115254372: small nucleolar RNA U3 [K14483]
  115257952: small nucleolar RNA U3 [K14483]
  115262471: small nucleolar RNA U3 [K14483]
  115264370: small nucleolar RNA U3 [K14483]
  115270842: small nucleolar RNA U3 [K14483]
  115270843: small nucleolar RNA U3 [K14483]
  115270844: small nucleolar RNA U3 [K14483]

[Related pathways]
  Ribosome
